# Biosynthesis of type II polyketide backbone - Ktedonobacteria bacterium brp13
KEGG pathway kbb01056
Organism: Ktedonobacteria bacterium brp13 (Prokaryotes > Bacteria > Chloroflexota > unclassified Ktedonobacteria)
The steps and any description are KEGG's general ones. This genome's genes are matched to them by orthology.
Class: Metabolism > Metabolism of terpenoids and polyketides

Reactions:
Malonyl-CoA => 3,5,7,9,11,13,15-Heptaoxo-hexadecanoyl-[acp]. 8 Malonyl-CoA + Acyl-carrier protein <=> 3,5,7,9,11,13,15-Heptaoxo-hexadecanoyl-[acp] + 8 CO2 + 8 CoA (R09258, EC 2.3.1.-). Catalysed by minimal PKS ketosynthase (KS/KS alpha): ccbrp13_66830; minimal PKS chain-length factor (CLF/KS beta): fabF_2 (ccbrp13_66820).
3,5,7,9,11,13,15-Heptaoxo-hexadecanoyl-[acp] <=> 7,9,12-Octaketide intermediate 1 (R09259). Catalysed by minimal PKS ketosynthase (KS/KS alpha): ccbrp13_66830; minimal PKS chain-length factor (CLF/KS beta): fabF_2.
Malonamoyl-[acyl-carrier protein] + Malonyl-CoA => 18-Carbamoyl-3,5,7,9,11,13,15,17-octaoxooctadecanoyl-[acp]. Malonamoyl-[acyl-carrier protein] + 8 Malonyl-CoA <=> 18-Carbamoyl-3,5,7,9,11,13,15,17-octaoxooctadecanoyl-[acp] + 8 CO2 + 8 CoA (R11516, EC 2.3.1.260). Catalysed by minimal PKS ketosynthase (KS/KS alpha): ccbrp13_66830; minimal PKS chain-length factor (CLF/KS beta): fabF_2.
Malonyl-CoA => 3,5,7,9,11,13,15,17,19-Nonaoxo-eicosanoyl-[acp]. 10 Malonyl-CoA + Acyl-carrier protein <=> 3,5,7,9,11,13,15,17,19-Nonaoxo-eicosanoyl-[acp] + 10 CO2 + 10 CoA (R06643, EC 2.3.1.235, 2.3.1.-). Catalysed by minimal PKS ketosynthase (KS/KS alpha): ccbrp13_66830; minimal PKS chain-length factor (CLF/KS beta): fabF_2.
Acetyl-CoA + Malonyl-CoA => 3,5,7,9,11,13,15-Heptaoxo-hexadecanoyl-[acp]. Acetyl-CoA + 7 Malonyl-CoA + Acyl-carrier protein <=> 3,5,7,9,11,13,15-Heptaoxo-hexadecanoyl-[acp] + 7 CO2 + 7 CoA (R06635, EC 2.3.1.-). Catalysed by minimal PKS ketosynthase (KS/KS alpha): ccbrp13_66830; minimal PKS chain-length factor (CLF/KS beta): fabF_2.
Butanoyl-CoA + Malonyl-CoA => 3,5,7,9,11,13,15-Heptaoxo-octadecanoyl-[acp]. Butanoyl-CoA + 7 Malonyl-CoA + Acyl-carrier protein <=> 3,5,7,9,11,13,15-Heptaoxo-octadecanoyl-[acp] + 7 CO2 + 7 CoA (R06637, EC 2.3.1.-). Catalysed by minimal PKS ketosynthase (KS/KS alpha): ccbrp13_66830; minimal PKS chain-length factor (CLF/KS beta): fabF_2.
Malonyl-CoA + Propanoyl-CoA => 3,5,7,9,11,13,15,17,19-Nonaoxo-henicosanoyl-[acp]. Propanoyl-CoA + 9 Malonyl-CoA + Acyl-carrier protein <=> 3,5,7,9,11,13,15,17,19-Nonaoxo-henicosanoyl-[acp] + 9 CO2 + 9 CoA (R06644, EC 2.3.1.-). Catalysed by minimal PKS ketosynthase (KS/KS alpha): ccbrp13_66830; minimal PKS chain-length factor (CLF/KS beta): fabF_2.
Butanoyl-CoA + Malonyl-CoA => 3,5,7,9,11,13,15,17,19-Nonaoxo-docosanoyl-[acp]. Butanoyl-CoA + 9 Malonyl-CoA + Acyl-carrier protein <=> 3,5,7,9,11,13,15,17,19-Nonaoxo-docosanoyl-[acp] + 9 CO2 + 9 CoA (R06645, EC 2.3.1.-). Catalysed by minimal PKS ketosynthase (KS/KS alpha): ccbrp13_66830; minimal PKS chain-length factor (CLF/KS beta): fabF_2.
